A KEGG organism pathway
Organism: Paenibacillus lautus (Prokaryotes > Bacteria > Bacilli > Paenibacillus)
Derived from the reference map by orthology, which does not show that the pathway is active here.

[Reaction sequence 1]
(1) Phosphoenolpyruvate + CO2 => Oxaloacetate. Orthophosphate + Oxaloacetate <=> H2O + Phosphoenolpyruvate + CO2 (R00345, EC 4.1.1.31). Catalysed by phosphoenolpyruvate carboxylase: D5F53_01450.
(2) Oxaloacetate => (S)-Malate. (S)-Malate + NAD+ <=> Oxaloacetate + NADH + H+ (R00342, EC 1.1.1.37). Catalysed by malate dehydrogenase: mdh (D5F53_05280).

[Reaction sequence 2 (genes listed for only part of it)]
(1) CO2 + D-Ribulose 1,5-bisphosphate => 3-Phospho-D-glycerate. Reaction R00024. No gene is listed for this step.
(2) 3-Phospho-D-glycerate => 3-Phospho-D-glyceroyl phosphate. ATP + 3-Phospho-D-glycerate <=> ADP + 3-Phospho-D-glyceroyl phosphate (R01512, EC 2.7.2.3). Catalysed by phosphoglycerate kinase: pgk (D5F53_28575).
(3) 3-Phospho-D-glyceroyl phosphate => D-Glyceraldehyde 3-phosphate. D-Glyceraldehyde 3-phosphate + Orthophosphate + NAD+ <=> 3-Phospho-D-glyceroyl phosphate + NADH + H+ (R01061, EC 1.2.1.12). Catalysed by glyceraldehyde 3-phosphate dehydrogenase (phosphorylating): gap (D5F53_14285), gap (D5F53_28580).
(4) D-Glyceraldehyde 3-phosphate <=> Glycerone phosphate (R01015, EC 5.3.1.1). Catalysed by triosephosphate isomerase (TIM): D5F53_28570.
(5) D-Glyceraldehyde 3-phosphate + Glycerone phosphate => D-Fructose 1,6-bisphosphate. D-Fructose 1,6-bisphosphate <=> Glycerone phosphate + D-Glyceraldehyde 3-phosphate (R01068, EC 4.1.2.13). Catalysed by fructose-bisphosphate aldolase, class II: D5F53_09820, fba (D5F53_28990).
(6) D-Fructose 1,6-bisphosphate => D-Fructose 6-phosphate. D-Fructose 1,6-bisphosphate + H2O <=> D-Fructose 6-phosphate + Orthophosphate (R00762, EC 3.1.3.11). Catalysed by fructose-1,6-bisphosphatase II: glpX (D5F53_04685).
(7) D-Fructose 6-phosphate + D-Glyceraldehyde 3-phosphate <=> D-Erythrose 4-phosphate + D-Xylulose 5-phosphate (R01067, EC 2.2.1.1). Catalysed by transketolase: tkt (D5F53_03935).
(8) D-Erythrose 4-phosphate + Glycerone phosphate => Sedoheptulose 1,7-bisphosphate. Sedoheptulose 1,7-bisphosphate <=> Glycerone phosphate + D-Erythrose 4-phosphate (R01829, EC 4.1.2.13). Catalysed by fructose-bisphosphate aldolase, class II: D5F53_09820, fba.
(9) From the product of step 7: D-Erythrose 4-phosphate + D-Fructose 6-phosphate => Sedoheptulose 7-phosphate + D-Glyceraldehyde 3-phosphate. Reaction R08575. No gene is listed for this step.
(10) From the product of step 8: Sedoheptulose 1,7-bisphosphate => Sedoheptulose 7-phosphate. Reaction R01845. No gene is listed for this step.
(11) Sedoheptulose 7-phosphate + D-Glyceraldehyde 3-phosphate <=> D-Ribose 5-phosphate + D-Xylulose 5-phosphate (R01641, EC 2.2.1.1). Catalysed by transketolase: tkt.
(12) D-Ribose 5-phosphate <=> D-Ribulose 5-phosphate (R01056, EC 5.3.1.6). Catalysed by ribose 5-phosphate isomerase A: rpiA (D5F53_08935); ribose 5-phosphate isomerase B: rpiB (D5F53_00255).
(13) From the product of step 11: D-Xylulose 5-phosphate => D-Ribulose 5-phosphate. D-Ribulose 5-phosphate <=> D-Xylulose 5-phosphate (R01529, EC 5.1.3.1). Catalysed by ribulose-phosphate 3-epimerase: D5F53_19880.
(14) D-Ribulose 5-phosphate => D-Ribulose 1,5-bisphosphate. Reaction R01523. No gene is listed for this step.

The pathway described above: Carbon fixation in photosynthetic organisms - Paenibacillus lautus
KEGG pathway plw00710
Class: Metabolism > Energy metabolism

[Modules complete in this genome]
  CAM (Crassulacean acid metabolism), dark (M00168)
